# Other types of O-glycan biosynthesis - Brevibacterium aurantiacum
KEGG pathway blin00514
Organism: Brevibacterium aurantiacum (Prokaryotes > Bacteria > Actinomycetota > Brevibacterium)
The steps and any description are KEGG's general ones. This genome's genes are matched to them by orthology.
Class: Metabolism > Glycan biosynthesis and metabolism

Reactions:
Dolichyl phosphate D-mannose + [Protein]-L-serine <=> Dolichyl phosphate + G13027 (R07620, EC 2.4.1.109). Catalysed by dolichyl-phosphate-mannose-protein mannosyltransferase: BLSMQ_3038.
